Glucosinolate biosynthesis in Neisseria polysaccharea
Subsystem of 489.7 (emmamglass/ProbioticsAndWomensHealth), a genome-scale metabolic model of Neisseria polysaccharea. It holds 6 reactions and 1 gene.
The model file names no subsystems; reactions are grouped by the subsystem or pathway that their identifiers have in BiGG, VMH, KEGG or MetaCyc, so a group may be only a fragment of its pathway.
Gene identifiers with a prefix, such as nsf:FAH66_03865, appear to be sequence matches in KEGG and can belong to other species.

reaction | equation | compartment | EC | gene rule | PMID
2-(2'-methylthio)ethylmalate hydroxymutase | 2-(2'-Methylthio)ethylmalate <-> 3-(2'-Methylthio)ethylmalate | cytosol | 5.4.4.- | nsf:FAH66_03865 | -
2-(3'-methylthio)heptylmalate hydroxymutase | 2-(7'-Methylthio)heptylmalate <-> 3-(7'-Methylthio)heptylmalate | cytosol | 5.4.4.- | nsf:FAH66_03865 | -
2-(3'-methylthio)butylmalate hydroxymutase | 2-(4'-Methylthio)butylmalate <-> 3-(4'-Methylthio)butylmalate | cytosol | 5.4.4.- | nsf:FAH66_03865 | -
2-(3'-methylthio)pentylmalate hydroxymutase | 2-(5'-Methylthio)pentylmalate <-> 3-(5'-Methylthio)pentylmalate | cytosol | 5.4.4.- | nsf:FAH66_03865 | -
2-(3'-methylthio)hexylmalate hydroxymutase | 2-(6'-Methylthio)hexylmalate <-> 3-(6'-Methylthio)hexylmalate | cytosol | 5.4.4.- | nsf:FAH66_03865 | -
2-(3'-methylthio)propylmalate hydroxymutase | 2-(3'-Methylthio)propylmalate <-> 3-(3'-Methylthio)propylmalate | cytosol | 5.4.4.- | nsf:FAH66_03865 | -